A KEGG organism pathway
Organism: Actinacidiphila bryophytorum (Prokaryotes > Bacteria > Actinomycetota > Actinacidiphila)
Genes are placed on KEGG's reference pathway by orthology. The organism may not use every step.

## Reactions
  Protomycinolide IV => Mycinamicin VIII. dTDP-D-desosamine + Protomycinolide IV <=> Mycinamicin VIII + dTDP (R10876, EC 2.4.1.-). Catalysed by protomycinolide IV desosaminyltransferase: NYE86_15980.

The pathway described above: Biosynthesis of 12-, 14- and 16-membered macrolides - Actinacidiphila bryophytorum
KEGG pathway abry00522
Class: Metabolism > Metabolism of terpenoids and polyketides
